Lipoate biosynthesis in Candidatus Tokpelaia hoelldoblerii

Genome GCA_002005325.1 (Alphaproteobacteria); 2 of 3 orthologous groups present.

- LipA, Lipoate synthase (COG0320; EC 2.8.1.8): BHV28_08300 (AQS41529.1, 320 aa)
- LipB, Lipoate-protein ligase B (COG0321; EC 2.3.1.181): BHV28_08640 (AQS41563.1, 242 aa)
Not found in this genome: LplA (COG0095)
